A KEGG organism pathway
Organism: Lentisphaera profundi (Prokaryotes > Bacteria > Lentisphaerota > Lentisphaera)
Derived from the reference map by orthology, which does not show that the pathway is active here.
Only part of this genome's gene assignments is listed here.

[Reaction sequence 1]
1. D-Galactonate => 2-Dehydro-3-deoxy-D-galactonate. D-Galactonate <=> 2-Dehydro-3-deoxy-D-galactonate + H2O (R03033, EC 4.2.1.6). Catalysed by galactonate dehydratase: dgoD (PQO03_04365).
2. 2-Dehydro-3-deoxy-D-galactonate => 2-Dehydro-3-deoxy-6-phospho-D-galactonate. ATP + 2-Dehydro-3-deoxy-D-galactonate <=> ADP + 2-Dehydro-3-deoxy-6-phospho-D-galactonate (R03387, EC 2.7.1.58). Catalysed by 2-dehydro-3-deoxygalactonokinase: PQO03_15555.
3. 2-Dehydro-3-deoxy-6-phospho-D-galactonate => D-Glyceraldehyde 3-phosphate. 2-Dehydro-3-deoxy-6-phospho-D-galactonate <=> Pyruvate + D-Glyceraldehyde 3-phosphate (R01064, EC 4.1.2.21). Catalysed by 2-dehydro-3-deoxyphosphogalactonate aldolase: PQO03_15560.
4. D-Glyceraldehyde 3-phosphate => 3-Phospho-D-glyceroyl phosphate. D-Glyceraldehyde 3-phosphate + Orthophosphate + NAD+ <=> 3-Phospho-D-glyceroyl phosphate + NADH + H+ (R01061, EC 1.2.1.12). Catalysed by glyceraldehyde 3-phosphate dehydrogenase (phosphorylating): gap (PQO03_14695).
5. 3-Phospho-D-glyceroyl phosphate => 3-Phospho-D-glycerate. ATP + 3-Phospho-D-glycerate <=> ADP + 3-Phospho-D-glyceroyl phosphate (R01512, EC 2.7.2.3). Catalysed by phosphoglycerate kinase: PQO03_19645.

[Reaction sequence 2 (genes listed for only part of it)]
1. D-Galactose <=> alpha-D-Galactose (R10619, EC 5.1.3.3). Catalysed by aldose 1-epimerase: PQO03_09020, PQO03_18095.
2. alpha-D-Galactose => alpha-D-Galactose 1-phosphate. ATP + alpha-D-Galactose <=> ADP + alpha-D-Galactose 1-phosphate (R01092, EC 2.7.1.6). Catalysed by galactokinase: galK (PQO03_10380).
3. alpha-D-Galactose 1-phosphate + UDP-glucose <=> UDP-alpha-D-galactose + D-Glucose 1-phosphate. Reaction R00955.
4. UDP-alpha-D-galactose <=> UDP-glucose. UDP-glucose <=> UDP-alpha-D-galactose (R00291, EC 5.1.3.2). Catalysed by UDP-glucose 4-epimerase: galE (PQO03_08735), galE (PQO03_10385).

[Further reactions]
* Lactose => alpha-D-Glucose + D-Galactose. Lactose + H2O <=> alpha-D-Glucose + D-Galactose (R01678, EC 3.2.1.23). Catalysed by beta-galactosidase: PQO03_10035, PQO03_17325.
* alpha-D-Glucose <=> alpha-D-Glucose 6-phosphate. ATP + alpha-D-Glucose <=> ADP + alpha-D-Glucose 6-phosphate (R01786, EC 2.7.1.2). Catalysed by glucokinase: PQO03_16730.
* Galactan => D-Galactose. Galactan + H2O <=> D-Galactose + Galactan (R01105, EC 3.2.1.23). Catalysed by beta-galactosidase: PQO03_10035, PQO03_17325.
* Sucrose => D-Glucose + D-Fructose. Sucrose + H2O <=> D-Fructose + D-Glucose (R00801, EC 3.2.1.20). Catalysed by alpha-glucosidase: PQO03_01000.
* D-Glucose 1-phosphate <=> alpha-D-Glucose 6-phosphate (R00959, EC 5.4.2.2). Catalysed by phosphoglucomutase: pgm (PQO03_19985).

The pathway described above: Galactose metabolism - Lentisphaera profundi
KEGG pathway lpro00052
Class: Metabolism > Carbohydrate metabolism

[Modules complete in this genome]
* Galactonate degradation, De Ley-Doudoroff pathway, galactonate => glycerate-3P (M00552)
